# Pantothenate and CoA biosynthesis - Acinetobacter tandoii
KEGG pathway atn00770
Organism: Acinetobacter tandoii (Prokaryotes > Bacteria > other Gammaproteobacteria > Acinetobacter)
The steps and any description are KEGG's general ones. This genome's genes are matched to them by orthology.
Class: Metabolism > Metabolism of cofactors and vitamins

Pantothenate biosynthesis, valine/L-aspartate => pantothenate (module M00119, complete in this genome):
1) L-Valine <=> 3-Methyl-2-oxobutanoic acid. L-Valine + 2-Oxoglutarate <=> 3-Methyl-2-oxobutanoic acid + L-Glutamate (R01214, EC 2.6.1.42). Catalysed by branched-chain amino acid aminotransferase: FM020_13400.
2) 3-Methyl-2-oxobutanoic acid => 2-Dehydropantoate. 5,10-Methylenetetrahydrofolate + 3-Methyl-2-oxobutanoic acid + H2O <=> Tetrahydrofolate + 2-Dehydropantoate (R01226, EC 2.1.2.11). Catalysed by 3-methyl-2-oxobutanoate hydroxymethyltransferase: panB (FM020_02065).
3) 2-Dehydropantoate <=> (R)-Pantoate. (R)-Pantoate + NADP+ <=> 2-Dehydropantoate + NADPH + H+ (R02472, EC 1.1.1.169). Catalysed by 2-dehydropantoate 2-reductase: FM020_06625.
4) New starting compound: L-Aspartate => beta-Alanine. L-Aspartate <=> beta-Alanine + CO2 (R00489, EC 4.1.1.11). Catalysed by aspartate 1-decarboxylase: FM020_11825.
5) (R)-Pantoate + beta-Alanine => Pantothenate. ATP + (R)-Pantoate + beta-Alanine <=> AMP + Diphosphate + Pantothenate (R02473, EC 6.3.2.1). Catalysed by pantoate--beta-alanine ligase: FM020_02070.

Coenzyme A biosynthesis, pantothenate => CoA (module M00120, complete in this genome):
1) Pantothenate => D-4'-Phosphopantothenate. ATP + Pantothenate <=> ADP + D-4'-Phosphopantothenate (R03018, EC 2.7.1.33). Catalysed by type III pantothenate kinase: FM020_12560.
2) D-4'-Phosphopantothenate => (R)-4'-Phosphopantothenoyl-L-cysteine. CTP + D-4'-Phosphopantothenate + L-Cysteine <=> CMP + Diphosphate + (R)-4'-Phosphopantothenoyl-L-cysteine (R04231, EC 6.3.2.5). Catalysed by phosphopantothenoylcysteine decarboxylase / phosphopantothenate---cysteine ligase: coaBC (FM020_01515).
3) (R)-4'-Phosphopantothenoyl-L-cysteine => Pantetheine 4'-phosphate. (R)-4'-Phosphopantothenoyl-L-cysteine <=> Pantetheine 4'-phosphate + CO2 (R03269, EC 4.1.1.36). Catalysed by phosphopantothenoylcysteine decarboxylase / phosphopantothenate---cysteine ligase: coaBC.
4) Pantetheine 4'-phosphate <=> Dephospho-CoA. ATP + Pantetheine 4'-phosphate <=> Diphosphate + Dephospho-CoA (R03035, EC 2.7.7.3). Catalysed by pantetheine-phosphate adenylyltransferase: coaD (FM020_11735).
5) Dephospho-CoA => CoA. ATP + Dephospho-CoA <=> ADP + CoA (R00130, EC 2.7.1.24). Catalysed by dephospho-CoA kinase: FM020_14435.

Further reactions:
  3-Aminopropanal => beta-Alanine. 3-Aminopropanal + NAD+ + H2O <=> beta-Alanine + NADH + H+ (R00904, EC 1.2.1.3). Catalysed by aldehyde dehydrogenase (NAD+): FM020_10755.
  Pantetheine 4'-phosphate <=> Dephospho-CoA. Dephospho-CoA + H2O <=> Pantetheine 4'-phosphate + AMP (R03036, EC 3.6.1.9). Catalysed by nucleoside triphosphate diphosphatase: mazG (FM020_02045).
  CoA + Apo-[acyl-carrier protein] => Acyl-carrier protein + Adenosine 3',5'-bisphosphate. CoA + Apo-[acyl-carrier protein] <=> Adenosine 3',5'-bisphosphate + Acyl-carrier protein (R01625, EC 2.7.8.-). Catalysed by 4'-phosphopantetheinyl transferase: FM020_01690.
  Pyruvate => (S)-2-Acetolactate. (S)-2-Acetolactate + CO2 <=> 2 Pyruvate (R00226, EC 2.2.1.6). Catalysed by acetolactate synthase I/II/III large subunit: FM020_01610; acetolactate synthase I/III small subunit: ilvN (FM020_01615).
  (S)-2-Acetolactate => (R)-2,3-Dihydroxy-3-methylbutanoate. (R)-2,3-Dihydroxy-3-methylbutanoate + NADP+ <=> (S)-2-Acetolactate + NADPH + H+ (R04439, EC 1.1.1.86). Catalysed by ketol-acid reductoisomerase: ilvC (FM020_01620).
  (R)-2,3-Dihydroxy-3-methylbutanoate => 3-Methyl-2-oxobutanoic acid. (R)-2,3-Dihydroxy-3-methylbutanoate <=> 3-Methyl-2-oxobutanoic acid + H2O (R04441, EC 4.2.1.9). Catalysed by dihydroxy-acid dehydratase: ilvD (FM020_15795), ilvD (FM020_15800).
  3-Ureidopropionate => beta-Alanine. 3-Ureidopropionate + H2O <=> beta-Alanine + CO2 + Ammonia (R00905, EC 3.5.1.6). Catalysed by beta-ureidopropionase / N-carbamoyl-L-amino-acid hydrolase: FM020_03895.
  Pantetheine => Pantetheine 4'-phosphate. ATP + Pantetheine <=> ADP + Pantetheine 4'-phosphate (R02971, EC 2.7.1.33). Catalysed by type III pantothenate kinase: FM020_12560.
  N-((R)-Pantothenoyl)-L-cysteine => (R)-4'-Phosphopantothenoyl-L-cysteine. ATP + N-((R)-Pantothenoyl)-L-cysteine <=> ADP + (R)-4'-Phosphopantothenoyl-L-cysteine (R04391, EC 2.7.1.33). Catalysed by type III pantothenate kinase: FM020_12560.

Modules complete in this genome:
  Valine/isoleucine biosynthesis, pyruvate => valine / 2-oxobutanoate => isoleucine (M00019)
  Pantothenate biosynthesis, valine/L-aspartate => pantothenate (M00119)
  Coenzyme A biosynthesis, pantothenate => CoA (M00120)
